A KEGG organism pathway
Organism: Aliinostoc sp. HNIBRCY26 (Prokaryotes > Bacteria > Cyanobacteriota > Aliinostoc)
The steps and any description are KEGG's general ones. This genome's genes are matched to them by orthology.
Only part of this genome's gene assignments is listed here.

## Genes
cpcA (ACQFX9_22645): phycocyanin alpha chain [K02284]
cpcA (ACQFX9_28540): phycocyanin alpha chain [K02284]
cpcA (ACQFX9_28565): phycocyanin alpha chain [K02284]
cpeA (ACQFX9_00165): phycoerythrin alpha chain [K05376]

This pathway is Photosynthesis - antenna proteins - Aliinostoc sp. HNIBRCY26.
KEGG pathway alih00196
Class: Metabolism > Energy metabolism

The chlorophyll-binding subunits of photosystems I and II are internal antenna light-harvesting proteins of oxygenic photosynthesis. The antenna proteins that exist in phycobilisomes in cyanobacteria and light-harvesting chlorophyll protein complexes in green plants act as peripheral antenna systems, enabling more efficient absorption of light energy.
